# Cysteine and methionine metabolism - Janibacter terrae
KEGG pathway jtr00270
Organism: Janibacter terrae (Prokaryotes > Bacteria > Actinomycetota > Janibacter)
Derived from the reference map by orthology, which does not show that the pathway is active here.
Only part of this genome's gene assignments is listed here.
Class: Metabolism > Amino acid metabolism

[Cysteine biosynthesis, serine => cysteine (module M00021, complete in this genome)]
(1) L-Serine <=> O-Acetyl-L-serine. L-Serine + Acetyl-CoA <=> O-Acetyl-L-serine + CoA (R00586, EC 2.3.1.30). Catalysed by serine O-acetyltransferase: cysE (V3C34_17390).
(2) O-Acetyl-L-serine + Hydrogen sulfide => L-Cysteine. O-Acetyl-L-serine + Hydrogen sulfide <=> L-Cysteine + Acetate (R00897, EC 2.5.1.47). Catalysed by cysteine synthase: cysK (V3C34_17395).

[Methionine degradation (module M00035, partly present)]
(1) L-Methionine => S-Adenosyl-L-methionine. Orthophosphate + Diphosphate + S-Adenosyl-L-methionine <=> ATP + L-Methionine + H2O (R00177, EC 2.5.1.6). Catalysed by S-adenosylmethionine synthetase: metK (V3C34_11760).
(2) S-Adenosyl-L-methionine => S-Adenosyl-L-homocysteine. S-Adenosyl-L-methionine + DNA cytosine <=> S-Adenosyl-L-homocysteine + 5-Methylcytosine in DNA (R04858, EC 2.1.1.37). Catalysed by DNA (cytosine-5)-methyltransferase 1: dcm (V3C34_14700).
(3) S-Adenosyl-L-homocysteine => L-Homocysteine. S-Adenosyl-L-homocysteine + H2O <=> Adenosine + L-Homocysteine (R00192, EC 3.13.2.1). Catalysed by adenosylhomocysteinase: ahcY (V3C34_14900).
(4) L-Serine + L-Homocysteine => L-Cystathionine. Reaction R01290.

[Further reactions]
  4-Phospho-L-aspartate => L-Aspartate 4-semialdehyde. L-Aspartate 4-semialdehyde + Orthophosphate + NADP+ <=> 4-Phospho-L-aspartate + NADPH + H+ (R02291, EC 1.2.1.11). Catalysed by aspartate-semialdehyde dehydrogenase: V3C34_17120.
  L-Homoserine => O-Phospho-L-homoserine. ATP + L-Homoserine <=> ADP + O-Phospho-L-homoserine (R01771, EC 2.7.1.39). Catalysed by homoserine kinase: thrB (V3C34_07165).
  L-Cystathionine => L-Homocysteine. L-Cystathionine + H2O <=> L-Homocysteine + Ammonia + Pyruvate (R01286, EC 4.4.1.13). Catalysed by cysteine-S-conjugate beta-lyase: V3C34_10600.
  L-Homocysteine => L-Methionine. 5-Methyltetrahydrofolate + L-Homocysteine <=> Tetrahydrofolate + L-Methionine (R00946, EC 2.1.1.13). Catalysed by 5-methyltetrahydrofolate--homocysteine methyltransferase: metH (V3C34_10970).
  L-Cysteine <=> Pyruvate. L-Cysteine + H2O <=> Hydrogen sulfide + Pyruvate + Ammonia (R00782, EC 4.4.1.13). Catalysed by cysteine-S-conjugate beta-lyase: V3C34_10600.
  L-Cysteine <=> D-Cysteine (R00903, EC 5.1.1.10). Catalysed by amino-acid racemase: V3C34_15690.
  L-Cystine => Thiocysteine. L-Cystine + H2O <=> Pyruvate + Ammonia + Thiocysteine (R02408, EC 4.4.1.13). Catalysed by cysteine-S-conjugate beta-lyase: V3C34_10600.
  O-Phospho-L-serine <=> 3-Phosphonooxypyruvate. O-Phospho-L-serine + 2-Oxoglutarate <=> 3-Phosphonooxypyruvate + L-Glutamate (R04173, EC 2.6.1.52). Catalysed by phosphoserine aminotransferase: serC (V3C34_04895).
  3-Phosphonooxypyruvate <=> 3-Phospho-D-glycerate. 3-Phospho-D-glycerate + NAD+ <=> 3-Phosphonooxypyruvate + NADH + H+ (R01513, EC 1.1.1.95). Catalysed by D-3-phosphoglycerate dehydrogenase / 2-oxoglutarate reductase: serA (V3C34_15695).
  O-Phospho-L-serine => L-Cysteine. O-Phospho-L-serine + Hydrogen sulfide <=> L-Cysteine + Orthophosphate (R07274, EC 2.5.1.47). Catalysed by cysteine synthase: cysK.

[Modules complete in this genome]
  Cysteine biosynthesis, serine => cysteine (M00021)
